External stimuli response > salinity > gibberellin-abscisic acid signalling pathways crosstalk > ubiquitin protein ligase (XERICO)
Aquilegia oxysepala, MapMan bin assignment (PLAZA 5.0)

Identifier: 26.6.2.2
Parent bin: External stimuli response > salinity > gibberellin-abscisic acid signalling pathways crosstalk

Genes assigned to this bin (2):
- Aqoxy2G00993
- Aqoxy1G04292
